Tetrahydrofolate biosynthesis in Cryptosporidium muris RN66

Class: Cofactor biosynthesis. Proteins placed by automatic annotation (unreviewed entries).

Sub-pathway: 5,6,7,8-tetrahydrofolate from 7,8-dihydrofolate
Step 1 of 1: dihydrofolate reductase (EC 1.5.1.3); thymidylate synthase (EC 2.1.1.45). Genes: CMU_010300 (B6AE97)
  (6S)-5,6,7,8-tetrahydrofolate + NADP(+) = 7,8-dihydrofolate + NADPH + H(+) [RHEA:15009]
  dUMP + (6R)-5,10-methylene-5,6,7,8-tetrahydrofolate = 7,8-dihydrofolate + dTMP [RHEA:12104]
